Organism: Solanum pennellii
Source: SpennelliiCyc enzyme list, placed on PMN pathways by enzyme name (computationally predicted pathway/genome database)

Reactions in order:
1. a phosphate monoester + H2O => an alcohol + phosphate (EC 3.1.3.2)
   enzyme: acid phosphatase / phosphotransferase, encoded by Sopen06g028790, Sopen01g042140, Sopen01g042190, Sopen07g003660, Sopen07g026620, Sopen07g032700, Sopen01g052230, Sopen01g052240, Sopen08g020360, Sopen09g004360, Sopen09g004370, Sopen03g024300, Sopen03g028720, Sopen09g033540, Sopen09g034810, Sopen03g039930, Sopen10g002250, Sopen04g003370, Sopen04g003380, Sopen04g023000, Sopen04g034530, Sopen11g026770, Sopen06g010770, Sopen12g004690, Sopen06g021840, Sopen06g021850, Sopen06g021860, Sopen06g021870
   enzyme: acid phosphatase, encoded by Sopen07g011570

Genes (29): Sopen06g028790, Sopen01g042140, Sopen01g042190, Sopen07g003660, Sopen07g011570, Sopen07g026620, Sopen07g032700, Sopen01g052230, Sopen01g052240, Sopen08g020360, Sopen09g004360, Sopen09g004370, Sopen03g024300, Sopen03g028720, Sopen09g033540, Sopen09g034810, Sopen03g039930, Sopen10g002250, Sopen04g003370, Sopen04g003380, Sopen04g023000, Sopen04g034530, Sopen11g026770, Sopen06g010770, Sopen12g004690, Sopen06g021840, Sopen06g021850, Sopen06g021860, Sopen06g021870

Pathway name: phosphate acquisition

Identifier: PWY-6348
Pathway class: Phosphorus Compound Metabolism
Evidence in the reference record: computational

Summary (from the reference record of this pathway):
General Background Plant growth and development requires macro and micronutrients, some of which are available only from external sources like the soil in which they grow. Phosphorous is one such essential macronutrient, it is usually absorbed and utilized by the plants in the form of phosphate (also known as inorganic phosphate, or Pi) [PMID 18713395]. Many soils are deficient in phosphate, leading to phosphate starvation for plants growing in them. Plants develop several strategies to overcome phosphate limitation, including morphological, biochemical and physiological responses to enhance the acquisition of this vital macronutrient. These combined responses enhance the chances of plants to survive the prospects of phosphate starvation. Due to continous leaching, ancient soils are known to become limited in the availability of phosphate. Once absorbed, the phosphate is utilized inside the cells at optimum cellular concentration for the various developmental and biochemical processes. Phosphate acquisition is a complicated process and has various modified routes. The phosphate homeostasis is maintained by acquisition, limited consumption and effective recycling, when the supply and demand is not equitable. The molecular basis for these strategies is being studied in a number of species [PMID 19168668]. The Gulf Ryegrass is an ideal model plant as it hyperaccumulates phosphate utilizing multiple acquisition and mobilization systems under varying phosphate regimes [PMID 1882180]. In some plants the chief enzymes that partcipate in the transport and recycling of phosphate are developmentally regulated [PMID 12021284]. About This Pathway The Purple Acid Phosphatases (PAP's) are said to play a role in phosphate salvaging when cells are depleted or starved of phosphate and under oxidative stress. Thus PAP's are crucial for the cellular metabolism and energy transduction processes. PAP's have also been isolated from mammalian and fungal sources, although the physiological function of these enzymes has yet to be established [PMID 10510276]. Genes encoding such enzymes are also present in some bacteria, including cyanobacteria, but their role is not clear. It has been suggested that they prevent damage caused by generated by invaded host cells (mycobacteria) or by the light-harvesting complex (cyanobacteria) [PMID 11024303]. However, the enzyme of Burkholderia cenocepacia J2315 is induced by lack of phosphate and excreted from the cell, suggesting it may be involved in phosphate acquisition [PMID 19376213]. The PAP enzymes may exist in two forms: the inactive purple form, where the redox-active iron is in the ferric state, and the active pink form, where the iron is reduced to the ferrous state.The PAP's are expressed in a tissue specific manner and often exist as isozymes [PMID 16244908, 15375722]. The isozymes exhibit variation in molecular structure, substrate specficity and localization. Some PAP's, such as alkaline peroxidase / purple acid phosphatase from Solanum lycopersicum, are multifunctional enzymes that have both a purple acid phosphatase and an alkaline peroxidase function. These enzymes are hypothesized to function in the production of reactive oxygen species (ROS) [PMID 12473124]. The phosphatase and oxygen radical-generating activities of PAP's are functionally independent, similar to those of mammalian PAP [PMID 11890682].
